L-serine biosynthesis in Kwoniella mangroviensis CBS 10435

Class: Amino-acid biosynthesis. Proteins placed by automatic annotation (unreviewed entries).

Sub-pathway: L-serine from 3-phospho-D-glycerate
Step 2 of 3: phosphoserine transaminase (EC 2.6.1.52). Genes: L486_05364 (A0A1B9IMC9)
  O-phospho-L-serine + 2-oxoglutarate = 3-phosphooxypyruvate + L-glutamate [RHEA:14329]
  4-(phosphooxy)-L-threonine + 2-oxoglutarate = (R)-3-hydroxy-2-oxo-4-phosphooxybutanoate + L-glutamate [RHEA:16573]
